One subsystem of AGORA2 Victivallis vadensis DSM 14823, a genome-scale metabolic model of Victivallis vadensis DSM 14823, version 2.01: 12 reactions and 17 genes.

1. Adenosylhomocysteinase, EC 3.3.1.1
   S-Adenosyl-L-homocysteine + H2O <-> Adenosine + L-homocysteine  (cytosol)
   Genes: Victivallis_vadensis_DSM_14823__.RAST.CDS.2483 or Victivallis_vadensis_DSM_14823__.RAST.CDS.1774

2. O-Acetyl-L-homoserine acetate-lyase, EC 2.5.1.49
   O-Acetyl-L-homoserine + Reduced thioredoxin + thiosulfate(2-) <-> Acetate + H+ + L-homocysteine + Sulfite + Oxidized thioredoxin  (cytosol)
   Genes: Victivallis_vadensis_DSM_14823__.RAST.CDS.1460 or Victivallis_vadensis_DSM_14823__.RAST.CDS.2091 or Victivallis_vadensis_DSM_14823__.RAST.CDS.1861 or Victivallis_vadensis_DSM_14823__.RAST.CDS.1860

3. cysteine synthase (Thiosulfate), EC 2.5.1.47
   O-Acetyl-L-serine + Reduced thioredoxin + thiosulfate(2-) <-> Acetate + L-cysteine + H+ + Sulfite + Oxidized thioredoxin  (cytosol)
   Genes: Victivallis_vadensis_DSM_14823__.RAST.CDS.2092 or Victivallis_vadensis_DSM_14823__.RAST.CDS.1859 or Victivallis_vadensis_DSM_14823__.RAST.CDS.278

4. L-methionine-S-oxide reductase, reversible, EC 1.8.4.13, 1.8.4.14
   L-Methionine Sulfoxide + Reduced thioredoxin <-> H2O + L-methionine + Oxidized thioredoxin  (cytosol)
   Genes: Victivallis_vadensis_DSM_14823__.RAST.CDS.407

5. Methionine Adenosyltransferase, EC 2.5.1.6
   ATP + H2O + L-methionine -> S-Adenosyl-L-methionine + phosphate + Diphosphate  (cytosol)
   Genes: Victivallis_vadensis_DSM_14823__.RAST.CDS.1776 or Victivallis_vadensis_DSM_14823__.RAST.CDS.3127

6. 5-MethyltetrahydrofolateL-homocysteine S-methyltransferase, EC 2.1.1.13
   5-Methyltetrahydrofolate + L-homocysteine <-> H+ + L-methionine + 5,6,7,8-Tetrahydrofolate  (cytosol)
   Genes: Victivallis_vadensis_DSM_14823__.RAST.CDS.1224 or Victivallis_vadensis_DSM_14823__.RAST.CDS.3650

7. homoserine O-trans-acetylase, EC 2.3.1.31
   Acetyl-CoA + L-homoserine <-> O-Acetyl-L-homoserine + CoA  (cytosol)
   Genes: Victivallis_vadensis_DSM_14823__.RAST.CDS.123

8. O-acetylhomoserine (thiol)-lyase, EC 2.5.1.49
   O-Acetyl-L-homoserine + Hydrogen sulfide -> Acetate + H+ + L-homocysteine  (cytosol)
   Genes: Victivallis_vadensis_DSM_14823__.RAST.CDS.1460 or Victivallis_vadensis_DSM_14823__.RAST.CDS.2091 or Victivallis_vadensis_DSM_14823__.RAST.CDS.1861 or Victivallis_vadensis_DSM_14823__.RAST.CDS.1860

9. Serine acetyltransferase (EC 2.3.1.30)
   Acetyl-CoA + L-serine -> O-Acetyl-L-serine + CoA  (cytosol)
   Genes: Victivallis_vadensis_DSM_14823__.RAST.CDS.102

10. cysteine synthase, EC 2.5.1.47
   O-Acetyl-L-serine + Hydrogen sulfide -> Acetate + L-cysteine + H+  (cytosol)
   Genes: Victivallis_vadensis_DSM_14823__.RAST.CDS.2092 or Victivallis_vadensis_DSM_14823__.RAST.CDS.1859 or Victivallis_vadensis_DSM_14823__.RAST.CDS.278

11. O-succinylhomoserine lyase (H2S), irreversible, EC 4.2.99.9
   Hydrogen sulfide + O-Succinyl-L-homoserine -> H+ + L-homocysteine + Succinate  (cytosol)
   Genes: Victivallis_vadensis_DSM_14823__.RAST.CDS.1860 or Victivallis_vadensis_DSM_14823__.RAST.CDS.1460 or Victivallis_vadensis_DSM_14823__.RAST.CDS.2091 or Victivallis_vadensis_DSM_14823__.RAST.CDS.1861

12. L-Serine Ammonia-Lyase Ec:4.3.1.17
   L-serine -> Ammonium + Pyruvate  (cytosol)
   Genes: Victivallis_vadensis_DSM_14823__.RAST.CDS.2442 and Victivallis_vadensis_DSM_14823__.RAST.CDS.2442

Genes: Victivallis_vadensis_DSM_14823__.RAST.CDS.2483, Victivallis_vadensis_DSM_14823__.RAST.CDS.1774, Victivallis_vadensis_DSM_14823__.RAST.CDS.1460, Victivallis_vadensis_DSM_14823__.RAST.CDS.2091, Victivallis_vadensis_DSM_14823__.RAST.CDS.1861, Victivallis_vadensis_DSM_14823__.RAST.CDS.1860, Victivallis_vadensis_DSM_14823__.RAST.CDS.2092, Victivallis_vadensis_DSM_14823__.RAST.CDS.1859, Victivallis_vadensis_DSM_14823__.RAST.CDS.278, Victivallis_vadensis_DSM_14823__.RAST.CDS.123, Victivallis_vadensis_DSM_14823__.RAST.CDS.1776, Victivallis_vadensis_DSM_14823__.RAST.CDS.3127, Victivallis_vadensis_DSM_14823__.RAST.CDS.407, Victivallis_vadensis_DSM_14823__.RAST.CDS.1224, Victivallis_vadensis_DSM_14823__.RAST.CDS.3650, Victivallis_vadensis_DSM_14823__.RAST.CDS.102, Victivallis_vadensis_DSM_14823__.RAST.CDS.2442

Subsystem: Methionine and cysteine metabolism